LPS lipid A biosynthesis in Alteracholeplasma palmae J233

Class: Bacterial outer membrane biogenesis. Proteins placed by automatic annotation (unreviewed entries).

Member: glucosamine-1-phosphate N-acetyltransferase (EC 2.3.1.157); UDP-N-acetylglucosamine diphosphorylase (EC 2.7.7.23). Genes: glmU (BN85405250, U4KKG8)
  alpha-D-glucosamine 1-phosphate + acetyl-CoA = N-acetyl-alpha-D-glucosamine 1-phosphate + CoA + H(+) [RHEA:13725]
  N-acetyl-alpha-D-glucosamine 1-phosphate + UTP + H(+) = UDP-N-acetyl-alpha-D-glucosamine + diphosphate [RHEA:13509]
